L-tryptophan degradation via kynurenine pathway in Allobosea caraganae

Class: Amino-acid degradation. Proteins placed by automatic annotation (unreviewed entries).

Sub-pathway: L-kynurenine from L-tryptophan
Step 1 of 2: tryptophan 2,3-dioxygenase (EC 1.13.11.11). Genes: kynA (DWE98_23535, A0A370L0I2)
  L-tryptophan + O2 = N-formyl-L-kynurenine [RHEA:24536]
